Organism: Cenchrus purpureus
Source: MapMan bin assignment (PLAZA 5.0)

Genes assigned to this bin (2):
- GWHGAORA046775
- GWHGAORA010172

MapMan bin: RNA processing > pre-mRNA splicing > U1/U2/U4/U5-associated Sm accessory ribonucleoprotein complex > component Sm-B
Identifier: 16.2.2.1
Parent bin: RNA processing > pre-mRNA splicing > U1/U2/U4/U5-associated Sm accessory ribonucleoprotein complex
